# Inositol phosphate metabolism - Arcobacter porcinus
KEGG pathway apoc00562
Organism: Arcobacter porcinus (Prokaryotes > Bacteria > Campylobacterota > Arcobacter)
Projected from a reference pathway through KEGG orthologs, so not all of it need apply to this organism.
Class: Metabolism > Carbohydrate metabolism

[Reactions]
1D-myo-Inositol 3-phosphate => myo-Inositol. 1D-myo-Inositol 3-phosphate + H2O <=> myo-Inositol + Orthophosphate (R01187, EC 3.1.3.25). Catalysed by myo-inositol-1(or 4)-monophosphatase: suhB (APORC_0440), APORC_1529.
Inositol 1-phosphate => myo-Inositol. Inositol 1-phosphate + H2O <=> myo-Inositol + Orthophosphate (R01185, EC 3.1.3.25). Catalysed by myo-inositol-1(or 4)-monophosphatase: suhB, APORC_1529.
Glycerone phosphate => D-Glyceraldehyde 3-phosphate. D-Glyceraldehyde 3-phosphate <=> Glycerone phosphate (R01015, EC 5.3.1.1). Catalysed by triosephosphate isomerase (TIM): tpiA (APORC_1922).
myo-Inositol 4-phosphate => myo-Inositol. myo-Inositol 4-phosphate + H2O <=> myo-Inositol + Orthophosphate (R01186, EC 3.1.3.25). Catalysed by myo-inositol-1(or 4)-monophosphatase: suhB, APORC_1529.

[Compounds on the reference map, across all species]
Acetyl-CoA; D-Glucose 6-phosphate; Glycerone phosphate; D-Glyceraldehyde 3-phosphate; myo-Inositol; D-Glucuronate; 3-Oxopropanoate; D-Tagaturonate; 1,2-Diacyl-sn-glycerol; 2,4,6/3,5-Pentahydroxycyclohexanone; Inositol 1-phosphate; 1-Phosphatidyl-D-myo-inositol; Phytic acid; 1D-myo-Inositol 1,4-bisphosphate; 1D-myo-Inositol 1,3,4-trisphosphate; D-myo-Inositol 1,4,5-trisphosphate; 1D-myo-Inositol 1,3,4,5-tetrakisphosphate; 1-Phosphatidyl-1D-myo-inositol 4-phosphate; 1D-myo-Inositol 1,3,4,5,6-pentakisphosphate; myo-Inositol 4-phosphate; D-Bornesitol; L-Bornesitol; 1D-myo-Inositol 3-phosphate; D-myo-Inositol 1,3-bisphosphate; D-myo-Inositol 3,4-bisphosphate; 3D-3,5/4-Trihydroxycyclohexane-1,2-dione; 1D-myo-Inositol 1,3,4,6-tetrakisphosphate; 1D-myo-Inositol 3,4,5,6-tetrakisphosphate; 1-Phosphatidyl-1D-myo-inositol 3-phosphate; D-myo-Inositol 1,2,4,5,6-pentakisphosphate; Inositol 1,2,3,5,6-pentakisphosphate; 1-Phosphatidyl-D-myo-inositol 4,5-bisphosphate; Phosphatidylinositol-3,4,5-trisphosphate; scyllo-Inositol; 2-Deoxy-5-keto-D-gluconic acid; 2-Deoxy-5-keto-D-gluconic acid 6-phosphate; 1-Phosphatidyl-1D-myo-inositol 3,4-bisphosphate; 1D-myo-Inositol 1,4,5,6-tetrakisphosphate; 1-Phosphatidyl-1D-myo-inositol 3,5-bisphosphate; 1-Phosphatidyl-1D-myo-inositol 5-phosphate; 5-Deoxy-D-glucuronate; CDP-1L-myo-inositol; Bis(1L-myo-inositol)-3,1'-phosphate 1-phosphate; 1D-chiro-Inositol; 1-Keto-D-chiro-inositol; 3-Dehydro-scyllo-inosose; 5-Dehydro-L-gluconate

[Related pathways]
Glycolysis / Gluconeogenesis; Citrate cycle (TCA cycle); Pentose and glucuronate interconversions; Glycerophospholipid metabolism
